A KEGG organism pathway
Organism: Streptomyces rapamycinicus (Prokaryotes > Bacteria > Actinomycetota > Streptomyces)
Projected from a reference pathway through KEGG orthologs, so not all of it need apply to this organism.

Reaction sequence 1
1) L-Aspartate => Iminoaspartate. L-Aspartate + Oxygen <=> Iminoaspartate + Hydrogen peroxide (R00481, EC 1.4.3.16). Catalysed by L-aspartate oxidase: M271_27235.
2) Iminoaspartate => Quinolinate. Quinolinate + 2 H2O + Orthophosphate <=> Iminoaspartate + Glycerone phosphate (R04292, EC 2.5.1.72). Catalysed by quinolinate synthase: M271_35555.
3) Quinolinate => Nicotinate D-ribonucleotide. Nicotinate D-ribonucleotide + Diphosphate + CO2 <=> Quinolinate + 5-Phospho-alpha-D-ribose 1-diphosphate (R03348, EC 2.4.2.19). Catalysed by nicotinate-nucleotide pyrophosphorylase (carboxylating): M271_27240.
4) Nicotinate D-ribonucleotide <=> Deamino-NAD+. ATP + Nicotinate D-ribonucleotide <=> Diphosphate + Deamino-NAD+ (R03005, EC 2.7.7.18). Catalysed by nicotinate-nucleotide adenylyltransferase: M271_32305.
5) Deamino-NAD+ => NAD+. ATP + Deamino-NAD+ + L-Glutamine + H2O <=> AMP + Diphosphate + NAD+ + L-Glutamate (R00257, EC 6.3.5.1). Catalysed by NAD+ synthase (glutamine-hydrolysing): M271_35150.

Reaction sequence 2 (genes listed for only part of it)
1) Nicotinate => 6-Hydroxynicotinate. Reaction R09473. No gene is listed for this step.
2) 6-Hydroxynicotinate => 2,5-Dihydroxypyridine. Reaction R08764. No gene is listed for this step.
3) 2,5-Dihydroxypyridine => N-Formylmaleamic acid. 2,5-Dihydroxypyridine + Oxygen <=> N-Formylmaleamic acid (R09125, EC 1.13.11.9). Catalysed by 2,5-dihydroxypyridine 5,6-dioxygenase: M271_44585.
4) N-Formylmaleamic acid => Maleamate. N-Formylmaleamic acid + H2O <=> Maleamate + Formate (R09126, EC 3.5.1.106). Catalysed by N-formylmaleamate deformylase: M271_44545.
5) Maleamate => Maleic acid. Maleic acid + Ammonia <=> Maleamate + H2O (R03540, EC 3.5.1.107). Catalysed by maleamate amidohydrolase: M271_44550.
6) Maleic acid <=> Fumarate (R01087, EC 5.2.1.1). Catalysed by maleate isomerase: M271_30770, M271_44540.

Further reactions
- Succinate semialdehyde => Succinate. Succinate semialdehyde + NAD+ + H2O <=> Succinate + NADH + H+ (R00713, EC 1.2.1.16). Catalysed by succinate-semialdehyde dehydrogenase / glutarate-semialdehyde dehydrogenase: M271_03735, M271_05060, gabD2 (M271_28265), M271_38185, M271_39180.
- Succinate semialdehyde => Succinate. Succinate semialdehyde + NADP+ + H2O <=> Succinate + NADPH + H+ (R00714, EC 1.2.1.16, 1.2.1.79). Catalysed by succinate-semialdehyde dehydrogenase / glutarate-semialdehyde dehydrogenase: M271_03735, M271_05060, gabD2, M271_38185, M271_39180.
- Nicotinate D-ribonucleotide <=> Nicotinate. Nicotinate D-ribonucleotide + Diphosphate + ADP + Orthophosphate <=> Nicotinate + 5-Phospho-alpha-D-ribose 1-diphosphate + ATP + H2O + H+ (R01724, EC 6.3.4.21). Catalysed by nicotinate phosphoribosyltransferase: M271_07310, M271_30265.
- Nicotinate D-ribonucleotide => Nicotinate D-ribonucleoside. Nicotinate D-ribonucleotide + H2O <=> Nicotinate D-ribonucleoside + Orthophosphate (R03346, EC 3.1.3.5). Catalysed by 5'-nucleotidase: M271_27320; 5'-nucleotidase: M271_30435.
- Nicotinate D-ribonucleoside <=> Nicotinate. Nicotinate D-ribonucleoside + Orthophosphate <=> Nicotinate + alpha-D-Ribose 1-phosphate + H+ (R02295, EC 2.4.2.1). Catalysed by purine-nucleoside phosphorylase: M271_28980.
- Deamino-NAD+ => Nicotinate D-ribonucleotide. Deamino-NAD+ + H2O <=> AMP + Nicotinate D-ribonucleotide (R03004, EC 3.6.1.22). Catalysed by NAD+ diphosphatase: M271_17990.
- Nicotinamide => Nicotinate. Nicotinamide + H2O <=> Nicotinate + Ammonia (R01268, EC 3.5.1.19). Catalysed by nicotinamidase/pyrazinamidase: M271_30260.
- NAD+ => Nicotinamide D-ribonucleotide. NAD+ + H2O <=> AMP + Nicotinamide D-ribonucleotide (R00103, EC 3.6.1.22). Catalysed by NAD+ diphosphatase: M271_17990.
- Nicotinamide D-ribonucleotide <=> NAD+. ATP + Nicotinamide D-ribonucleotide <=> Diphosphate + NAD+ (R00137, EC 2.7.7.18). Catalysed by nicotinate-nucleotide adenylyltransferase: M271_32305.
- NAD+ => NADP+. ATP + NAD+ <=> ADP + NADP+ (R00104, EC 2.7.1.23). Catalysed by NAD+ kinase: ppnK (M271_37420), M271_47235.
- NAD+ <=> NADP+. NADPH + NAD+ <=> NADP+ + NADH (R00112, EC 1.6.1.1). Catalysed by NAD(P) transhydrogenase: M271_05960.
- NAD+ => Nicotinamide. NAD+ + Histone N6-acetyl-L-lysine + H2O <=> Nicotinamide + Histone-L-lysine + O-Acetyl-ADP-ribose + H+ (R10633, EC 2.3.1.286). Catalysed by NAD-dependent protein deacetylase/lipoamidase: M271_13320.
- NAD+ => Nicotinamide. NAD+ + Protein N6-acetyl-L-lysine + H2O <=> Nicotinamide + Protein lysine + O-Acetyl-ADP-ribose + H+ (R10634, EC 2.3.1.286). Catalysed by NAD-dependent protein deacetylase/lipoamidase: M271_13320.
- Nicotinamide D-ribonucleotide => Nicotinate D-ribonucleotide. Nicotinamide D-ribonucleotide + H2O <=> Nicotinate D-ribonucleotide + Ammonia (R02322, EC 3.5.1.42). Catalysed by nicotinamide-nucleotide amidase: M271_15165.
- Nicotinamide D-ribonucleotide => Nicotinamide-beta-riboside. Nicotinamide D-ribonucleotide + H2O <=> Nicotinamide-beta-riboside + Orthophosphate (R02323, EC 3.1.3.5). Catalysed by 5'-nucleotidase: M271_27320; 5'-nucleotidase: M271_30435.
- Nicotinamide-beta-riboside <=> Nicotinamide. Nicotinamide-beta-riboside + Orthophosphate <=> Nicotinamide + alpha-D-Ribose 1-phosphate (R02294, EC 2.4.2.1). Catalysed by purine-nucleoside phosphorylase: M271_28980.

The pathway described above: Nicotinate and nicotinamide metabolism - Streptomyces rapamycinicus
KEGG pathway src00760
Class: Metabolism > Metabolism of cofactors and vitamins

Modules complete in this genome
- NAD biosynthesis, aspartate => quinolinate => NAD (M00115)
